Citric Acid Cycle in Sphingobium chlorophenolicum L 1
Subsystem of EMBL GEMs Sphingobium chlorophenolicum L 1, a genome-scale metabolic model of Sphingobium chlorophenolicum L 1. It holds 11 reactions and 12 genes.
The model file names no subsystems; reactions are grouped by the subsystem or pathway that their identifiers have in BiGG, VMH, KEGG or MetaCyc, so a group may be only a fragment of its pathway.

1. Oxoglutarate dehydrogenase (dihydrolipoamide S-succinyltransferase), EC 2.3.1.61
   CoA + S Succinyldihydrolipoamide → Succinyl-CoA + Dihydrolipoamide  (cytosol)
   Genes: WP_013847302.1 or WP_013849477.1

2. Succinyl-CoA synthetase (ADP-forming), EC 6.2.1.5
   ATP + CoA + Succinate ⇌ ADP + Phosphate + Succinyl-CoA  (cytosol)
   Genes: WP_013846103.1 and WP_013847304.1

3. Fumarase, EC 4.2.1.2
   Fumarate + H2O ⇌ L-Malate  (cytosol)
   Genes: WP_013846280.1 or WP_013849021.1

4. Malate dehydrogenase, EC 1.1.1.37
   L-Malate + NAD+ ⇌ H+ + NADH + Oxaloacetate  (cytosol)
   Genes: WP_013847305.1

5. Citrate synthase, EC 2.3.3.3
   Acetyl-CoA + H2O + Oxaloacetate → Citrate + CoA + H+  (cytosol)
   Genes: WP_013847694.1

6. Aconitase, EC 4.2.1.3
   Citrate ⇌ Isocitrate  (cytosol)
   Genes: WP_013847097.1

7. Aconitase (half-reaction B, Isocitrate hydro-lyase), EC 4.2.1.3
   Cis-Aconitate + H2O ⇌ Isocitrate  (cytosol)
   Genes: WP_013847097.1

8. Isocitrate dehydrogenase (NADP), EC 1.1.1.42
   Isocitrate + NADP+ ⇌ 2-Oxoglutarate + CO2 + NADPH  (cytosol)
   Genes: WP_013847293.1

9. Aconitase (half-reaction A, Citrate hydro-lyase), EC 4.2.1.3
   Citrate ⇌ Cis-Aconitate + H2O  (cytosol)
   Genes: WP_013847097.1

10. Citrate lyase, EC 4.1.3.6
   Citrate → Acetate + Oxaloacetate  (cytosol)
   Genes: WP_013847249.1

11. Succinate dehydrogenase, EC 1.3.5.1
   FADH2 + Fumarate → FAD + Succinate  (cytosol)
   Genes: WP_013847791.1